# Lipoic acid metabolism - Harpia harpyja (harpy eagle)
KEGG pathway hhar00785
Organism: Harpia harpyja (harpy eagle) (Eukaryotes > Animals > Birds > Accipitriformes)
Genes are placed on KEGG's reference pathway by orthology. The organism may not use every step.
Only part of this genome's gene assignments is listed here.
Class: Metabolism > Metabolism of cofactors and vitamins

Pyruvate oxidation, pyruvate => acetyl-CoA (module M00307, complete in this genome):
Step 1: Pyruvate + Thiamin diphosphate => 2-(alpha-Hydroxyethyl)thiamine diphosphate. Pyruvate + Thiamin diphosphate <=> 2-(alpha-Hydroxyethyl)thiamine diphosphate + CO2 (R00014, EC 1.2.4.1). Catalysed by pyruvate dehydrogenase E1 component subunit alpha: PDHA1 (128144871); pyruvate dehydrogenase E1 component subunit beta: PDHB (128136421).
Step 2: 2-(alpha-Hydroxyethyl)thiamine diphosphate + Enzyme N6-(lipoyl)lysine <=> [Dihydrolipoyllysine-residue acetyltransferase] S-acetyldihydrolipoyllysine + Thiamin diphosphate (R03270, EC 1.2.4.1). Catalysed by pyruvate dehydrogenase E1 component subunit alpha: PDHA1; pyruvate dehydrogenase E1 component subunit beta: PDHB.
Step 3: [Dihydrolipoyllysine-residue acetyltransferase] S-acetyldihydrolipoyllysine => Acetyl-CoA + Enzyme N6-(dihydrolipoyl)lysine. Acetyl-CoA + Enzyme N6-(dihydrolipoyl)lysine <=> CoA + [Dihydrolipoyllysine-residue acetyltransferase] S-acetyldihydrolipoyllysine (R02569, EC 2.3.1.12). Catalysed by pyruvate dehydrogenase E2 component (dihydrolipoyllysine-residue acetyltransferase): DLAT (128141612).
- Alternative to steps 1-3: Pyruvate => Acetyl-CoA. Pyruvate + CoA + NAD+ <=> Acetyl-CoA + CO2 + NADH + H+ (R00209, EC 1.2.1.104). Catalysed by pyruvate dehydrogenase E1 component subunit alpha: PDHA1; pyruvate dehydrogenase E1 component subunit beta: PDHB; dihydrolipoyl dehydrogenase: DLD (128142711); pyruvate dehydrogenase E2 component (dihydrolipoyllysine-residue acetyltransferase): DLAT.
Step 4: Enzyme N6-(dihydrolipoyl)lysine <=> Enzyme N6-(lipoyl)lysine. Enzyme N6-(dihydrolipoyl)lysine + NAD+ <=> Enzyme N6-(lipoyl)lysine + NADH + H+ (R07618, EC 1.8.1.4). Catalysed by dihydrolipoyl dehydrogenase: DLD.

Glycine cleavage system (module M00621, complete in this genome):
Step 1: Glycine + Lipoylprotein <=> [Protein]-S8-aminomethyldihydrolipoyllysine + CO2 (R03425, EC 1.4.4.2). Catalysed by glycine cleavage system P protein (glycine dehydrogenase): GLDC (128137731).
Step 2: [Protein]-S8-aminomethyldihydrolipoyllysine + Tetrahydrofolate <=> Dihydrolipoylprotein + 5,10-Methylenetetrahydrofolate + Ammonia (R04125, EC 2.1.2.10). Catalysed by glycine cleavage system T protein (aminomethyltransferase): AMT (128137518).
Step 3: Dihydrolipoylprotein <=> Lipoylprotein. Dihydrolipoylprotein + NAD+ <=> Lipoylprotein + NADH + H+ (R03815, EC 1.8.1.4). Catalysed by dihydrolipoyl dehydrogenase: DLD.
Step 4: From the substrate of step 2: Glycine + Tetrahydrofolate => Ammonia + 5,10-Methylenetetrahydrofolate. Glycine + Tetrahydrofolate + NAD+ <=> 5,10-Methylenetetrahydrofolate + Ammonia + CO2 + NADH + H+ (R01221, EC 1.4.1.27). Catalysed by glycine cleavage system P protein (glycine dehydrogenase): GLDC; dihydrolipoyl dehydrogenase: DLD; glycine cleavage system T protein (aminomethyltransferase): AMT; glycine cleavage system H protein: GCSH (128145736).

Lipoic acid biosynthesis, animals and bacteria, octanoyl-ACP => dihydrolipoyl-H => dihydrolipoyl-E2 (module M00883, complete in this genome):
Step 1: Octanoyl-[acp] => [Glycine cleavage system H]-N6-octanoyl-L-lysine. Octanoyl-[acp] + Glycine cleavage system H <=> [Glycine cleavage system H]-N6-octanoyl-L-lysine + Acyl-carrier protein (R12428, EC 2.3.1.181). Catalysed by lipoyl(octanoyl) transferase 2: LIPT2 (128153207).
Step 2: [Glycine cleavage system H]-N6-octanoyl-L-lysine => Dihydrolipoylprotein. [Glycine cleavage system H]-N6-octanoyl-L-lysine + [Fe-S] cluster scaffold protein carrying a [4Fe-4S]2+ cluster + 2 S-Adenosyl-L-methionine + 2 Reduced [2Fe-2S] ferredoxin + 8 H+ <=> Dihydrolipoylprotein + [Fe-S] cluster scaffold protein + 2 Hydrogen sulfide + 4 Fe2+ + 2 L-Methionine + 2 5'-Deoxyadenosine + 2 Oxidized [2Fe-2S] ferredoxin (R12424, EC 2.8.1.8). Catalysed by lipoyl synthase: LIAS (128138770).
Step 3: Dihydrolipoylprotein => Enzyme N6-(dihydrolipoyl)lysine. Dihydrolipoylprotein + Lipoyl-carrier protein E2 <=> Glycine cleavage system H + Enzyme N6-(dihydrolipoyl)lysine (R12432, EC 2.3.1.204). Catalysed by lipoyltransferase 1: LIPT1 (128135214).

Lipoic acid biosynthesis, plants and bacteria, octanoyl-ACP => dihydrolipoyl-E2/H (module M00881, partly present):
Step 1: Octanoyl-[acp] => [Lipoyl-carrier protein E2]-N6-octanoyl-L-lysine. Octanoyl-[acp] + Lipoyl-carrier protein E2 <=> [Lipoyl-carrier protein E2]-N6-octanoyl-L-lysine + Acyl-carrier protein (R12427, EC 2.3.1.181). Catalysed by lipoyltransferase 1: LIPT1.
Step 2: [Lipoyl-carrier protein E2]-N6-octanoyl-L-lysine => Enzyme N6-(dihydrolipoyl)lysine. [Lipoyl-carrier protein E2]-N6-octanoyl-L-lysine + [Fe-S] cluster scaffold protein carrying a [4Fe-4S]2+ cluster + 2 S-Adenosyl-L-methionine + 2 Reduced [2Fe-2S] ferredoxin + 8 H+ <=> Enzyme N6-(dihydrolipoyl)lysine + [Fe-S] cluster scaffold protein + 2 Hydrogen sulfide + 4 Fe2+ + 2 L-Methionine + 2 5'-Deoxyadenosine + 2 Oxidized [2Fe-2S] ferredoxin (R12423, EC 2.8.1.8). Catalysed by lipoyl synthase: LIAS.
Step 3: From the substrate of step 1: Octanoyl-[acp] => [Glycine cleavage system H]-N6-octanoyl-L-lysine. Reaction R12428 (LIPT2), as in step 1 of module M00883.
Step 4: [Glycine cleavage system H]-N6-octanoyl-L-lysine => Dihydrolipoylprotein. Reaction R12424 (LIAS), as in step 2 of module M00883.

Further reactions:
- Links Enzyme N6-(dihydrolipoyl)lysine + 2-Methylpropanoyl-CoA and [Dihydrolipoyllysine-residue (2-methylpropanoyl)transferase] S-(2-methylpropanoyl)dihydrolipoyllysine. 2-Methylpropanoyl-CoA + Enzyme N6-(dihydrolipoyl)lysine <=> CoA + [Dihydrolipoyllysine-residue (2-methylpropanoyl)transferase] S-(2-methylpropanoyl)dihydrolipoyllysine (R02662, EC 2.3.1.168). Catalysed by 2-oxoisovalerate dehydrogenase E2 component (dihydrolipoyl transacylase): DBT (128148099).
- Links Enzyme N6-(dihydrolipoyl)lysine + (S)-2-Methylbutanoyl-CoA and [Dihydrolipoyllysine-residue (2-methylpropanoyl)transferase] S-(2-methylbutanoyl)dihydrolipoyllysine. (S)-2-Methylbutanoyl-CoA + Enzyme N6-(dihydrolipoyl)lysine <=> CoA + [Dihydrolipoyllysine-residue (2-methylpropanoyl)transferase] S-(2-methylbutanoyl)dihydrolipoyllysine (R03174, EC 2.3.1.168). Catalysed by 2-oxoisovalerate dehydrogenase E2 component (dihydrolipoyl transacylase): DBT.
- Links Enzyme N6-(dihydrolipoyl)lysine + 3-Methylbutanoyl-CoA and [Dihydrolipoyllysine-residue (2-methylpropanoyl)transferase] S-(3-methylbutanoyl)dihydrolipoyllysine. 3-Methylbutanoyl-CoA + Enzyme N6-(dihydrolipoyl)lysine <=> CoA + [Dihydrolipoyllysine-residue (2-methylpropanoyl)transferase] S-(3-methylbutanoyl)dihydrolipoyllysine (R04097, EC 2.3.1.168). Catalysed by 2-oxoisovalerate dehydrogenase E2 component (dihydrolipoyl transacylase): DBT.
- 2-Oxoglutarate + Thiamin diphosphate => 3-Carboxy-1-hydroxypropyl-ThPP. 2-Oxoglutarate + Thiamin diphosphate <=> 3-Carboxy-1-hydroxypropyl-ThPP + CO2 (R00621, EC 1.2.4.2). Catalysed by 2-oxoglutarate dehydrogenase E1 component: OGDHL (128147274), OGDH (128150218).
- 3-Carboxy-1-hydroxypropyl-ThPP + Enzyme N6-(lipoyl)lysine <=> [Dihydrolipoyllysine-residue succinyltransferase] S-succinyldihydrolipoyllysine + Thiamin diphosphate (R03316, EC 1.2.4.2). Catalysed by 2-oxoglutarate dehydrogenase E1 component: OGDHL, OGDH.
- Links Thiamin diphosphate + 3-Methyl-2-oxobutanoic acid and 2-Methyl-1-hydroxypropyl-ThPP. 3-Methyl-2-oxobutanoic acid + Thiamin diphosphate <=> 2-Methyl-1-hydroxypropyl-ThPP + CO2 (R07599, EC 1.2.4.4). Catalysed by 2-oxoisovalerate dehydrogenase E1 component subunit alpha: BCKDHA (128138107); 2-oxoisovalerate dehydrogenase E1 component subunit beta: BCKDHB (128139378).
- Links 2-Methyl-1-hydroxypropyl-ThPP + Enzyme N6-(lipoyl)lysine and Thiamin diphosphate + [Dihydrolipoyllysine-residue (2-methylpropanoyl)transferase] S-(2-methylpropanoyl)dihydrolipoyllysine. 2-Methyl-1-hydroxypropyl-ThPP + Enzyme N6-(lipoyl)lysine <=> [Dihydrolipoyllysine-residue (2-methylpropanoyl)transferase] S-(2-methylpropanoyl)dihydrolipoyllysine + Thiamin diphosphate (R07600, EC 1.2.4.4). Catalysed by 2-oxoisovalerate dehydrogenase E1 component subunit alpha: BCKDHA; 2-oxoisovalerate dehydrogenase E1 component subunit beta: BCKDHB.
- Links Thiamin diphosphate + 4-Methyl-2-oxopentanoate and 3-Methyl-1-hydroxybutyl-ThPP. 4-Methyl-2-oxopentanoate + Thiamin diphosphate <=> 3-Methyl-1-hydroxybutyl-ThPP + CO2 (R07601, EC 1.2.4.4). Catalysed by 2-oxoisovalerate dehydrogenase E1 component subunit alpha: BCKDHA; 2-oxoisovalerate dehydrogenase E1 component subunit beta: BCKDHB.
- Links 3-Methyl-1-hydroxybutyl-ThPP + Enzyme N6-(lipoyl)lysine and Thiamin diphosphate + [Dihydrolipoyllysine-residue (2-methylpropanoyl)transferase] S-(3-methylbutanoyl)dihydrolipoyllysine. 3-Methyl-1-hydroxybutyl-ThPP + Enzyme N6-(lipoyl)lysine <=> [Dihydrolipoyllysine-residue (2-methylpropanoyl)transferase] S-(3-methylbutanoyl)dihydrolipoyllysine + Thiamin diphosphate (R07602, EC 1.2.4.4). Catalysed by 2-oxoisovalerate dehydrogenase E1 component subunit alpha: BCKDHA; 2-oxoisovalerate dehydrogenase E1 component subunit beta: BCKDHB.
- Links Thiamin diphosphate + (S)-3-Methyl-2-oxopentanoic acid and 2-Methyl-1-hydroxybutyl-ThPP. (S)-3-Methyl-2-oxopentanoic acid + Thiamin diphosphate <=> 2-Methyl-1-hydroxybutyl-ThPP + CO2 (R07603, EC 1.2.4.4). Catalysed by 2-oxoisovalerate dehydrogenase E1 component subunit alpha: BCKDHA; 2-oxoisovalerate dehydrogenase E1 component subunit beta: BCKDHB.
- Links 2-Methyl-1-hydroxybutyl-ThPP + Enzyme N6-(lipoyl)lysine and Thiamin diphosphate + [Dihydrolipoyllysine-residue (2-methylpropanoyl)transferase] S-(2-methylbutanoyl)dihydrolipoyllysine. 2-Methyl-1-hydroxybutyl-ThPP + Enzyme N6-(lipoyl)lysine <=> [Dihydrolipoyllysine-residue (2-methylpropanoyl)transferase] S-(2-methylbutanoyl)dihydrolipoyllysine + Thiamin diphosphate (R07604, EC 1.2.4.4). Catalysed by 2-oxoisovalerate dehydrogenase E1 component subunit alpha: BCKDHA; 2-oxoisovalerate dehydrogenase E1 component subunit beta: BCKDHB.
- Thiamin diphosphate + 2-Oxoadipate => 4-Carboxy-1-hydroxybutyryl-ThPP. 2-Oxoadipate + Thiamin diphosphate <=> 4-Carboxy-1-hydroxybutyryl-ThPP + CO2 (R13166, EC 1.2.4.-). Catalysed by 2-oxoadipate dehydrogenase E1 component: DHTKD1 (128142644).
- 4-Carboxy-1-hydroxybutyryl-ThPP + Enzyme N6-(lipoyl)lysine <=> [Dihydrolipoyllysine-residue succinyltransferase] S-glutaryldihydrolipoyllysine + Thiamin diphosphate (R13167, EC 1.2.4.-). Catalysed by 2-oxoadipate dehydrogenase E1 component: DHTKD1.
- [Dihydrolipoyllysine-residue succinyltransferase] S-glutaryldihydrolipoyllysine => Enzyme N6-(dihydrolipoyl)lysine + Glutaryl-CoA. Glutaryl-CoA + Enzyme N6-(dihydrolipoyl)lysine <=> CoA + [Dihydrolipoyllysine-residue succinyltransferase] S-glutaryldihydrolipoyllysine (R02571, EC 2.3.1.61). Catalysed by 2-oxoglutarate dehydrogenase E2 component (dihydrolipoamide succinyltransferase): DLST (128139807).
- [Dihydrolipoyllysine-residue succinyltransferase] S-succinyldihydrolipoyllysine => Succinyl-CoA + Enzyme N6-(dihydrolipoyl)lysine. Succinyl-CoA + Enzyme N6-(dihydrolipoyl)lysine <=> CoA + [Dihydrolipoyllysine-residue succinyltransferase] S-succinyldihydrolipoyllysine (R02570, EC 2.3.1.61). Catalysed by 2-oxoglutarate dehydrogenase E2 component (dihydrolipoamide succinyltransferase): DLST.
- Lipoyl-AMP => Enzyme N6-(lipoyl)lysine. Lipoyl-AMP + Lipoyl-carrier protein E2 <=> Enzyme N6-(lipoyl)lysine + AMP (R12450). Catalysed by lipoyltransferase 1: LIPT1.

Modules complete in this genome:
- Glycine cleavage system (M00621)
- Pyruvate oxidation, pyruvate => acetyl-CoA (M00307)
- Lipoic acid biosynthesis, eukaryotes, octanoyl-ACP => dihydrolipoyl-H (M00882)
- Lipoic acid biosynthesis, animals and bacteria, octanoyl-ACP => dihydrolipoyl-H => dihydrolipoyl-E2 (M00883)
